Organism: Amborella trichopoda

Inferred computationally, by protein orthology, from the curated rice pathway; names of forms and residue numbers follow that pathway's proteins.

Steps:

Step 1: Lysine decarboxylase
Equation: L-Lys → CO2 + cadaverine
Takes place in: cytosol
Catalyst: adenosinemethionine decarboxylase with lysine decarboxylase activity, lysine decarboxylase activity (EC 4.1.1.18)
Where:
  L-Lys = L-lysinium(1+)
  adenosinemethionine decarboxylase with lysine decarboxylase activity = any of Homologues of adenosinemethionine decarboxylase (LOC_Os04g42090), Homologues of adenosinemethionine decarboxylase (LOC_Os09g25625)
  Homologues of adenosinemethionine decarboxylase (LOC_Os04g42090) = any of LOC18422718, AMTR_s00019p00109640
  Homologues of adenosinemethionine decarboxylase (LOC_Os09g25625) = any of LOC18422718, AMTR_s00019p00109640

Genes (2): AMTR_s00019p00109640, LOC18422718

These steps make up the pathway: Lysine degradation I
Plant Reactome R-ATR-1119446; GO: L-lysine catabolic process (GO:0019477)

Part of: Amino acid catabolism